Lysine biosynthesis in Floricoccus penangensis ML061-4

Genome GCF_023704295.1 (Bacilli); 8 of 12 orthologous groups present.

- MetL1, Aspartate kinase (COG0527; EC 2.7.2.4): KIW23_RS06920 (WP_251314337.1, 448 aa)
- Asd, Aspartate-semialdehyde dehydrogenase (COG0136; EC 1.2.1.11): KIW23_RS03820 (WP_251315435.1, 361 aa)
- DapA, 4-hydroxy-tetrahydrodipicolinate synthase (COG0329; EC 4.3.3.7): KIW23_RS03825 (WP_251315436.1, 293 aa)
- DapB, 4-hydroxy-tetrahydrodipicolinate reductase (COG0289; EC 1.17.1.8): KIW23_RS05600 (WP_251314140.1, 254 aa)
- DapD, Tetrahydrodipicolinate N-succinyltransferase (COG2171; EC 2.3.1.117): KIW23_RS09610 (WP_251314758.1, 237 aa)
- AbgB, N-acetyldiaminopimelate deacetylase (COG1473; EC 3.5.1.47): KIW23_RS04225 (WP_251315488.1, 379 aa), KIW23_RS09600 (WP_251314756.1, 374 aa)
- LysA, Diaminopimelate decarboxylase (COG0019; EC 4.1.1.20): KIW23_RS04045 (WP_251315466.1, 417 aa)
- ARO8, 2-aminoadipate aminotransferase (COG1167; EC 2.6.1.39): KIW23_RS09945 (WP_251314807.1, 474 aa)
Not found in this genome: DapF (COG0253), LysX (COG0189), Lys2b (COG3320), Saccharopine reductase (COG1748)
